Cell wall organisation > hemicellulose > xyloglucan > biosynthesis > 1,6-alpha-xylosyltransferase (XXT)
Marchantia polymorpha, MapMan bin assignment (MapMan store resource 538)

Identifier: 21.2.1.1.2
Parent bin: Cell wall organisation > hemicellulose > xyloglucan > biosynthesis

Genes assigned to this bin (8):
- mapoly0022s0183
- mapoly0024s0009
- mapoly0015s0078
- mapoly0132s0001
- mapoly0141s0019
- mapoly0028s0105
- mapoly0022s0180
- mapoly0008s0033
